Methylglyoxal degradation in Sphingomicrobium lutaoense

Class: Secondary metabolite metabolism. Proteins placed by automatic annotation (unreviewed entries).

Sub-pathway: (R)-lactate from methylglyoxal
Step 2 of 2: hydroxyacylglutathione hydrolase (EC 3.1.2.6). Genes: gloB (FHS50_001708, A0A839Z057)
  an S-(2-hydroxyacyl)glutathione + H2O = a 2-hydroxy carboxylate + glutathione + H(+) [RHEA:21864]
